Regulon: MDP0000286846 targets (part 1 of 2)
Species: Malus domestica
Database: PlantRegMap
Method: promoter scan with the factor's binding motif, no further support

Genes with the motif in their promoter (2268):
MDP0000006177 MDP0000017200 MDP0000022950 MDP0000024484 MDP0000029783 MDP0000034109 MDP0000037573 MDP0000039653 MDP0000045645 MDP0000053760 MDP0000057919 MDP0000071852 MDP0000080874 MDP0000088105 MDP0000089537 MDP0000091664 MDP0000093883 MDP0000096208 MDP0000105689 MDP0000118868 MDP0000119184 MDP0000119283 MDP0000119385 MDP0000119406 MDP0000119427
MDP0000119452 MDP0000119604 MDP0000119707 MDP0000119856 MDP0000119858 MDP0000120157 MDP0000120204 MDP0000120271 MDP0000120322 MDP0000120376 MDP0000120377 MDP0000120548 MDP0000120928 MDP0000120977 MDP0000121177 MDP0000121511 MDP0000121603 MDP0000121625 MDP0000121643 MDP0000121669 MDP0000121850 MDP0000121872 MDP0000121958 MDP0000121998 MDP0000122345
MDP0000122414 MDP0000122558 MDP0000122571 MDP0000122592 MDP0000122739 MDP0000122740 MDP0000122920 MDP0000123083 MDP0000123347 MDP0000123407 MDP0000123451 MDP0000123544 MDP0000123780 MDP0000123877 MDP0000123987 MDP0000124013 MDP0000124089 MDP0000124150 MDP0000124172 MDP0000124301 MDP0000124410 MDP0000124417 MDP0000124716 MDP0000124774 MDP0000125007
MDP0000125141 MDP0000125159 MDP0000125194 MDP0000125233 MDP0000125300 MDP0000125338 MDP0000125680 MDP0000125683 MDP0000125731 MDP0000125870 MDP0000126103 MDP0000126107 MDP0000126160 MDP0000126400 MDP0000126438 MDP0000126693 MDP0000126771 MDP0000127121 MDP0000127134 MDP0000127207 MDP0000127549 MDP0000127699 MDP0000127923 MDP0000128085 MDP0000128139
MDP0000128173 MDP0000128263 MDP0000128423 MDP0000128692 MDP0000128871 MDP0000129196 MDP0000129243 MDP0000129347 MDP0000129532 MDP0000129728 MDP0000129839 MDP0000129882 MDP0000129945 MDP0000129970 MDP0000130173 MDP0000130226 MDP0000130394 MDP0000130402 MDP0000130487 MDP0000130884 MDP0000131131 MDP0000131307 MDP0000131330 MDP0000131502 MDP0000131570
MDP0000131822 MDP0000131917 MDP0000132174 MDP0000132282 MDP0000132436 MDP0000132583 MDP0000132726 MDP0000132728 MDP0000132733 MDP0000132750 MDP0000132789 MDP0000132802 MDP0000133024 MDP0000133102 MDP0000133159 MDP0000133198 MDP0000133202 MDP0000133340 MDP0000133636 MDP0000133783 MDP0000133854 MDP0000134151 MDP0000134250 MDP0000134420 MDP0000134601
MDP0000134658 MDP0000134747 MDP0000134766 MDP0000134828 MDP0000134891 MDP0000134904 MDP0000134944 MDP0000135122 MDP0000135303 MDP0000135305 MDP0000135355 MDP0000135482 MDP0000135629 MDP0000135634 MDP0000135675 MDP0000135711 MDP0000135762 MDP0000136052 MDP0000136137 MDP0000136296 MDP0000136668 MDP0000136703 MDP0000136717 MDP0000137031 MDP0000137181
MDP0000137401 MDP0000137492 MDP0000137501 MDP0000137561 MDP0000137568 MDP0000137570 MDP0000137574 MDP0000137765 MDP0000137804 MDP0000137888 MDP0000137954 MDP0000137967 MDP0000138034 MDP0000138073 MDP0000138122 MDP0000138284 MDP0000138301 MDP0000138444 MDP0000138549 MDP0000138753 MDP0000138792 MDP0000138821 MDP0000138852 MDP0000138872 MDP0000139097
MDP0000139291 MDP0000139367 MDP0000139529 MDP0000140112 MDP0000140589 MDP0000140798 MDP0000140865 MDP0000140994 MDP0000141326 MDP0000141335 MDP0000141906 MDP0000142092 MDP0000142434 MDP0000142436 MDP0000142577 MDP0000142724 MDP0000142966 MDP0000143543 MDP0000143765 MDP0000144077 MDP0000144134 MDP0000144137 MDP0000144167 MDP0000144321 MDP0000144481
MDP0000144583 MDP0000144832 MDP0000145246 MDP0000145323 MDP0000145433 MDP0000145529 MDP0000146069 MDP0000146613 MDP0000146812 MDP0000146914 MDP0000147066 MDP0000147286 MDP0000147424 MDP0000147468 MDP0000147538 MDP0000147610 MDP0000147745 MDP0000147846 MDP0000147875 MDP0000148156 MDP0000148186 MDP0000148457 MDP0000148532 MDP0000148539 MDP0000148586
MDP0000148788 MDP0000148828 MDP0000149107 MDP0000149211 MDP0000149322 MDP0000149412 MDP0000149509 MDP0000150017 MDP0000150157 MDP0000150227 MDP0000150257 MDP0000150270 MDP0000150446 MDP0000150458 MDP0000150610 MDP0000150729 MDP0000150823 MDP0000151096 MDP0000151118 MDP0000151289 MDP0000151350 MDP0000151428 MDP0000151461 MDP0000151748 MDP0000151810
MDP0000151871 MDP0000151883 MDP0000152290 MDP0000152589 MDP0000152642 MDP0000152708 MDP0000152854 MDP0000153037 MDP0000153141 MDP0000153224 MDP0000153251 MDP0000153306 MDP0000153354 MDP0000153379 MDP0000153394 MDP0000153630 MDP0000154131 MDP0000154184 MDP0000154240 MDP0000154360 MDP0000154424 MDP0000154639 MDP0000154760 MDP0000155077 MDP0000155154
MDP0000155184 MDP0000155204 MDP0000155249 MDP0000155304 MDP0000155474 MDP0000155528 MDP0000155544 MDP0000155688 MDP0000155691 MDP0000155715 MDP0000155744 MDP0000155746 MDP0000156075 MDP0000156337 MDP0000156943 MDP0000157094 MDP0000157130 MDP0000157213 MDP0000157412 MDP0000157684 MDP0000157726 MDP0000157771 MDP0000157904 MDP0000157995 MDP0000158046
MDP0000158720 MDP0000158790 MDP0000158801 MDP0000159199 MDP0000159273 MDP0000159365 MDP0000159527 MDP0000159915 MDP0000160076 MDP0000160107 MDP0000160169 MDP0000160185 MDP0000160189 MDP0000160345 MDP0000160675 MDP0000161050 MDP0000161052 MDP0000161216 MDP0000161303 MDP0000161311 MDP0000161375 MDP0000161903 MDP0000161912 MDP0000162648 MDP0000162763
MDP0000162900 MDP0000163217 MDP0000163468 MDP0000163774 MDP0000163836 MDP0000164478 MDP0000164581 MDP0000164657 MDP0000164872 MDP0000164956 MDP0000165016 MDP0000165210 MDP0000165364 MDP0000165602 MDP0000165707 MDP0000165906 MDP0000165939 MDP0000166025 MDP0000166057 MDP0000166068 MDP0000166089 MDP0000166135 MDP0000166476 MDP0000166477 MDP0000166580
MDP0000166790 MDP0000166808 MDP0000166858 MDP0000166915 MDP0000167348 MDP0000167386 MDP0000167758 MDP0000168167 MDP0000168205 MDP0000168272 MDP0000168543 MDP0000168900 MDP0000168972 MDP0000169044 MDP0000169108 MDP0000169170 MDP0000169177 MDP0000169375 MDP0000169405 MDP0000169491 MDP0000169669 MDP0000170145 MDP0000170246 MDP0000170316 MDP0000170317
MDP0000170418 MDP0000170421 MDP0000170503 MDP0000170632 MDP0000171247 MDP0000171559 MDP0000171879 MDP0000172092 MDP0000172149 MDP0000172451 MDP0000172542 MDP0000172597 MDP0000172763 MDP0000172803 MDP0000172814 MDP0000172840 MDP0000172855 MDP0000172893 MDP0000173025 MDP0000173498 MDP0000173539 MDP0000173726 MDP0000173776 MDP0000173837 MDP0000174367
MDP0000174407 MDP0000174513 MDP0000174526 MDP0000174528 MDP0000174659 MDP0000174894 MDP0000175312 MDP0000175375 MDP0000175609 MDP0000175680 MDP0000175691 MDP0000176065 MDP0000176283 MDP0000176431 MDP0000176476 MDP0000176595 MDP0000176632 MDP0000176679 MDP0000176743 MDP0000177041 MDP0000177183 MDP0000177303 MDP0000177441 MDP0000177451 MDP0000178055
MDP0000178115 MDP0000178194 MDP0000178415 MDP0000178456 MDP0000178582 MDP0000178674 MDP0000178719 MDP0000178745 MDP0000178910 MDP0000179238 MDP0000179253 MDP0000179266 MDP0000179937 MDP0000180139 MDP0000180236 MDP0000180378 MDP0000180494 MDP0000180605 MDP0000180637 MDP0000180785 MDP0000181169 MDP0000181310 MDP0000181414 MDP0000181421 MDP0000181567
MDP0000181608 MDP0000181788 MDP0000181929 MDP0000181981 MDP0000182177 MDP0000182455 MDP0000182763 MDP0000183004 MDP0000183326 MDP0000183375 MDP0000183494 MDP0000183725 MDP0000183867 MDP0000183891 MDP0000183959 MDP0000184090 MDP0000184159 MDP0000184490 MDP0000184922 MDP0000185143 MDP0000185177 MDP0000185194 MDP0000185480 MDP0000186363 MDP0000186550
MDP0000186655 MDP0000186685 MDP0000186728 MDP0000186815 MDP0000186861 MDP0000187047 MDP0000187412 MDP0000187582 MDP0000187687 MDP0000187872 MDP0000187879 MDP0000187927 MDP0000188178 MDP0000188371 MDP0000188386 MDP0000188515 MDP0000188613 MDP0000188670 MDP0000188813 MDP0000189249 MDP0000189366 MDP0000189373 MDP0000189815 MDP0000189931 MDP0000189961
MDP0000190184 MDP0000190259 MDP0000190359 MDP0000190738 MDP0000191310 MDP0000191376 MDP0000191404 MDP0000191616 MDP0000191698 MDP0000191784 MDP0000191802 MDP0000192387 MDP0000192432 MDP0000192541 MDP0000192562 MDP0000192572 MDP0000192603 MDP0000192796 MDP0000192797 MDP0000192819 MDP0000192877 MDP0000192960 MDP0000192962 MDP0000193206 MDP0000193367
MDP0000193927 MDP0000194027 MDP0000194035 MDP0000194134 MDP0000194141 MDP0000194218 MDP0000194348 MDP0000194606 MDP0000194908 MDP0000195009 MDP0000195427 MDP0000195674 MDP0000195713 MDP0000195837 MDP0000196011 MDP0000196157 MDP0000196319 MDP0000196325 MDP0000196399 MDP0000196573 MDP0000197013 MDP0000197049 MDP0000197243 MDP0000197348 MDP0000197433
MDP0000197459 MDP0000197580 MDP0000197620 MDP0000197694 MDP0000197764 MDP0000198092 MDP0000198094 MDP0000198207 MDP0000198290 MDP0000198363 MDP0000198523 MDP0000198596 MDP0000198747 MDP0000198816 MDP0000199022 MDP0000199107 MDP0000199225 MDP0000199386 MDP0000199618 MDP0000199671 MDP0000200218 MDP0000200718 MDP0000200771 MDP0000200821 MDP0000200851
MDP0000200884 MDP0000201006 MDP0000201076 MDP0000201509 MDP0000201655 MDP0000201702 MDP0000201801 MDP0000201802 MDP0000201822 MDP0000201947 MDP0000202050 MDP0000202410 MDP0000202468 MDP0000202577 MDP0000202739 MDP0000202751 MDP0000202881 MDP0000203096 MDP0000203303 MDP0000203624 MDP0000203668 MDP0000203695 MDP0000203813 MDP0000203904 MDP0000203941
MDP0000204569 MDP0000204795 MDP0000204900 MDP0000204933 MDP0000205026 MDP0000205322 MDP0000205433 MDP0000205444 MDP0000205471 MDP0000205602 MDP0000205772 MDP0000205807 MDP0000206098 MDP0000206102 MDP0000206141 MDP0000206315 MDP0000206373 MDP0000206446 MDP0000206996 MDP0000207130 MDP0000207147 MDP0000207199 MDP0000207225 MDP0000207292 MDP0000207393
MDP0000207831 MDP0000207858 MDP0000207937 MDP0000208052 MDP0000208332 MDP0000208637 MDP0000208825 MDP0000208977 MDP0000209004 MDP0000209144 MDP0000209145 MDP0000209162 MDP0000209319 MDP0000209662 MDP0000209984 MDP0000209998 MDP0000210281 MDP0000210295 MDP0000210720 MDP0000210775 MDP0000211187 MDP0000211222 MDP0000211286 MDP0000211504 MDP0000211581
MDP0000211614 MDP0000211617 MDP0000211670 MDP0000211728 MDP0000211789 MDP0000211803 MDP0000212007 MDP0000212142 MDP0000212331 MDP0000212365 MDP0000212411 MDP0000212412 MDP0000212472 MDP0000212582 MDP0000212585 MDP0000212622 MDP0000212857 MDP0000212952 MDP0000213335 MDP0000213572 MDP0000213770 MDP0000213948 MDP0000213964 MDP0000214088 MDP0000214200
MDP0000214218 MDP0000214339 MDP0000214365 MDP0000214583 MDP0000214692 MDP0000214906 MDP0000215084 MDP0000215085 MDP0000215185 MDP0000215237 MDP0000215301 MDP0000215609 MDP0000215611 MDP0000215662 MDP0000215761 MDP0000215762 MDP0000216116 MDP0000216190 MDP0000216230 MDP0000216231 MDP0000216469 MDP0000216512 MDP0000216549 MDP0000216612 MDP0000216688
MDP0000216857 MDP0000217142 MDP0000217250 MDP0000217362 MDP0000217404 MDP0000217461 MDP0000217509 MDP0000217514 MDP0000217973 MDP0000218396 MDP0000218460 MDP0000218897 MDP0000218992 MDP0000219003 MDP0000219062 MDP0000219091 MDP0000219163 MDP0000219180 MDP0000219184 MDP0000219558 MDP0000219584 MDP0000219689 MDP0000219860 MDP0000220167 MDP0000220454
MDP0000220469 MDP0000220481 MDP0000220584 MDP0000221063 MDP0000221102 MDP0000221150 MDP0000221212 MDP0000221576 MDP0000221577 MDP0000221635 MDP0000221813 MDP0000221871 MDP0000221961 MDP0000222132 MDP0000222367 MDP0000222403 MDP0000222414 MDP0000222559 MDP0000222633 MDP0000222691 MDP0000222713 MDP0000223013 MDP0000223040 MDP0000223118 MDP0000223220
MDP0000223341 MDP0000223367 MDP0000223447 MDP0000223579 MDP0000223683 MDP0000223686 MDP0000223771 MDP0000223875 MDP0000224209 MDP0000224266 MDP0000224315 MDP0000224393 MDP0000224540 MDP0000224754 MDP0000224773 MDP0000224892 MDP0000224925 MDP0000225194 MDP0000225222 MDP0000225251 MDP0000225392 MDP0000225424 MDP0000225820 MDP0000225826 MDP0000225967
MDP0000225995 MDP0000226107 MDP0000226218 MDP0000226326 MDP0000227285 MDP0000227669 MDP0000228303 MDP0000228313 MDP0000228673 MDP0000228930 MDP0000229001 MDP0000229031 MDP0000229405 MDP0000229440 MDP0000229484 MDP0000229620 MDP0000229895 MDP0000230240 MDP0000230258 MDP0000230259 MDP0000230367 MDP0000230479 MDP0000230557 MDP0000230603 MDP0000230668
MDP0000230952 MDP0000230996 MDP0000231376 MDP0000231468 MDP0000231527 MDP0000231666 MDP0000231668 MDP0000231671 MDP0000231729 MDP0000231787 MDP0000231826 MDP0000231868 MDP0000231978 MDP0000232080 MDP0000232150 MDP0000232344 MDP0000232384 MDP0000232426 MDP0000232628 MDP0000232676 MDP0000232807 MDP0000232846 MDP0000232908 MDP0000232910 MDP0000232988
MDP0000233324 MDP0000233331 MDP0000233808 MDP0000233905 MDP0000234369 MDP0000234462 MDP0000234477 MDP0000234613 MDP0000234782 MDP0000234957 MDP0000235006 MDP0000235220 MDP0000235313 MDP0000235384 MDP0000235400 MDP0000235685 MDP0000235822 MDP0000236018 MDP0000236317 MDP0000236327 MDP0000236542 MDP0000236620 MDP0000236647 MDP0000236703 MDP0000236720
MDP0000236798 MDP0000236867 MDP0000237113 MDP0000237173 MDP0000237202 MDP0000237340 MDP0000237441 MDP0000237778 MDP0000237805 MDP0000237850 MDP0000237988 MDP0000238018 MDP0000238019 MDP0000238038 MDP0000238650 MDP0000238668 MDP0000238703 MDP0000238878 MDP0000239113 MDP0000239224 MDP0000239310 MDP0000239469 MDP0000239474 MDP0000239503 MDP0000239572
MDP0000239617 MDP0000239877 MDP0000239885 MDP0000239909 MDP0000240076 MDP0000240079 MDP0000240378 MDP0000240646 MDP0000240827 MDP0000240953 MDP0000241010 MDP0000241271 MDP0000241751 MDP0000242092 MDP0000242151 MDP0000242313 MDP0000242423 MDP0000242726 MDP0000243042 MDP0000243419 MDP0000243549 MDP0000243825 MDP0000243954 MDP0000243995 MDP0000244040
MDP0000244081 MDP0000244175 MDP0000244555 MDP0000244591 MDP0000244612 MDP0000245145 MDP0000245148 MDP0000245186 MDP0000245245 MDP0000245299 MDP0000245325 MDP0000245343 MDP0000245344 MDP0000245346 MDP0000245506 MDP0000245544 MDP0000245568 MDP0000245569 MDP0000245645 MDP0000245723 MDP0000246118 MDP0000246204 MDP0000246484 MDP0000246646 MDP0000247054
MDP0000247083 MDP0000247181 MDP0000247361 MDP0000247371 MDP0000247378 MDP0000247518 MDP0000247578 MDP0000247630 MDP0000247780 MDP0000247941 MDP0000248082 MDP0000248101 MDP0000248130 MDP0000248461 MDP0000248475 MDP0000248765 MDP0000248766 MDP0000249003 MDP0000249045 MDP0000249083 MDP0000249260 MDP0000249412 MDP0000249638 MDP0000249675 MDP0000249687
MDP0000249740 MDP0000249802 MDP0000249984 MDP0000250193 MDP0000250217 MDP0000250405 MDP0000250487 MDP0000250629 MDP0000250671 MDP0000250722 MDP0000250895 MDP0000250927 MDP0000251020 MDP0000251070 MDP0000251574 MDP0000251925 MDP0000251942 MDP0000251991 MDP0000252087 MDP0000252099 MDP0000252152 MDP0000252182 MDP0000252292 MDP0000252300 MDP0000252345
MDP0000252427 MDP0000252438 MDP0000252637 MDP0000252895 MDP0000252999 MDP0000253089 MDP0000253318 MDP0000253339 MDP0000253645 MDP0000253785 MDP0000253858 MDP0000254182 MDP0000254312 MDP0000254359 MDP0000254457 MDP0000254491 MDP0000254524 MDP0000254533 MDP0000254790 MDP0000254861 MDP0000254883 MDP0000255017 MDP0000255023 MDP0000255115 MDP0000255187
MDP0000255315 MDP0000255483 MDP0000255523 MDP0000255682 MDP0000255764 MDP0000255807 MDP0000256052 MDP0000256079 MDP0000256194 MDP0000256347 MDP0000256442 MDP0000256650 MDP0000256673 MDP0000256727 MDP0000256989 MDP0000258035 MDP0000258200 MDP0000258391 MDP0000258414 MDP0000258622 MDP0000258933 MDP0000259057 MDP0000259231 MDP0000259250 MDP0000259265
MDP0000259443 MDP0000259571 MDP0000259792 MDP0000259798 MDP0000260512 MDP0000260623 MDP0000260963 MDP0000261199 MDP0000261327 MDP0000261528 MDP0000261627 MDP0000261674 MDP0000261679 MDP0000261775 MDP0000261958 MDP0000261962 MDP0000262518 MDP0000262738 MDP0000262756 MDP0000262892 MDP0000262967 MDP0000262973 MDP0000263311 MDP0000263453 MDP0000263705
MDP0000264119 MDP0000264186 MDP0000264541 MDP0000264585 MDP0000264604 MDP0000264715 MDP0000264920 MDP0000264942 MDP0000264955 MDP0000264960 MDP0000265028 MDP0000265041 MDP0000265089 MDP0000265093 MDP0000265292 MDP0000265371 MDP0000265383 MDP0000265411 MDP0000265643 MDP0000265669 MDP0000265687 MDP0000265696 MDP0000265756 MDP0000265782 MDP0000265874
MDP0000265917 MDP0000266305 MDP0000266423 MDP0000266487 MDP0000266563 MDP0000266622 MDP0000266730 MDP0000266997 MDP0000267248 MDP0000267261 MDP0000267411 MDP0000267580 MDP0000267621 MDP0000267664 MDP0000268029 MDP0000268165 MDP0000268388 MDP0000268391 MDP0000268452 MDP0000268731 MDP0000268765 MDP0000268869 MDP0000269097 MDP0000269136 MDP0000269352
MDP0000269393 MDP0000269421 MDP0000269435 MDP0000269467 MDP0000269497 MDP0000269671 MDP0000269701 MDP0000269859 MDP0000269907 MDP0000269910 MDP0000270062 MDP0000270083 MDP0000270149 MDP0000270186 MDP0000270677 MDP0000270753 MDP0000271161 MDP0000271162 MDP0000271667 MDP0000271754 MDP0000271826 MDP0000271924 MDP0000272106 MDP0000272502 MDP0000272631
